Regulon: MELO3C024041 targets
Species: Cucumis melo
Database: PlantRegMap
Method: promoter scan with the factor's binding motif, no further support

Genes with the motif in their promoter (116):
MELO3C006158, MELO3C014384, MELO3C012756, MELO3C014822, MELO3C010911, MELO3C007840, MELO3C008652, MELO3C012410, MELO3C024449, MELO3C005671, MELO3C016252, MELO3C007465, MELO3C010941, MELO3C014787, MELO3C025029, MELO3C014946, MELO3C002581, MELO3C007931, MELO3C022057, MELO3C018753, MELO3C023767, MELO3C008574, MELO3C009195, MELO3C020843, MELO3C020151,
MELO3C006841, MELO3C017990, MELO3C011077, MELO3C021226, MELO3C016509, MELO3C022926, MELO3C025660, MELO3C018902, MELO3C003127, MELO3C003466, MELO3C012039, MELO3C012757, MELO3C014596, MELO3C015894, MELO3C017133, MELO3C007155, MELO3C009830, MELO3C022100, MELO3C015572, MELO3C022975, MELO3C025864, MELO3C019356, MELO3C006264, MELO3C004191, MELO3C023548,
MELO3C016875, MELO3C010520, MELO3C021928, MELO3C023195, MELO3C003015, MELO3C007708, MELO3C022102, MELO3C012937, MELO3C008505, MELO3C016014, MELO3C006611, MELO3C020163, MELO3C026920, MELO3C018003, MELO3C011652, MELO3C021268, MELO3C004115, MELO3C007634, MELO3C017698, MELO3C012141, MELO3C002084, MELO3C026457, MELO3C007466, MELO3C017030, MELO3C001433,
MELO3C022639, MELO3C023999, MELO3C023636, MELO3C010809, MELO3C003467, MELO3C020392, MELO3C010736, MELO3C005400, MELO3C020193, MELO3C010074, MELO3C015961, MELO3C019633, MELO3C011617, MELO3C017991, MELO3C022056, MELO3C010864, MELO3C005735, MELO3C009881, MELO3C006407, MELO3C025323, MELO3C003221, MELO3C007801, MELO3C006726, MELO3C005962, MELO3C008486,
MELO3C025430, MELO3C013573, MELO3C004962, MELO3C020209, MELO3C022715, MELO3C015046, MELO3C009342, MELO3C012072, MELO3C008701, MELO3C013353, MELO3C011358, MELO3C017244, MELO3C012361, MELO3C011588, MELO3C005636, MELO3C003766
